Sulfur relay system - Notothenia coriiceps (black rockcod)
KEGG pathway ncc04122
Organism: Notothenia coriiceps (black rockcod) (Eukaryotes > Animals > Fishes > other Teleostei)
Genes are placed on KEGG's reference pathway by orthology. The organism may not use every step.
Class: Genetic Information Processing > Folding, sorting and degradation

Ubiquitin and ubiquitin-like proteins (Ubls) are signalling messengers that control many cellular functions, such as cell proliferation, apoptosis, and DNA repair. It is suggested that Ub-protein modification evolved from prokaryotic sulfurtransfer systems. Molybdenum cofactor (Moco) and thiamin are sulfur-containing cofactors whose biosynthesis includes a key sulfur transfer step that uses unique sulfur carrier proteins, MoaD and ThiS. Ubiquitin, MoaD, and ThiS are all structurally related proteins whose C-termini are activated through adenylation by homologous E1-like enzymes. s2T biosynthesis may share similar chemistry with Moco and thiamin synthesis. In Saccharomyces cerevisiae, Urm1 and Uba4 function as part of a ubl protein conjugation system, though they have sequence homology to bacterial sulfur-transfer enzymes and the ability to function in sulfur transfer.

Interactions and regulation (reference wiring, genes placed by orthology)
nfs1 activates mpst.
mpst activates mocs3.
ctu1 activates ctu2.
nfs1 activates mocs3.
urm1 activates mocs3.

Genes
mpst (104945272): thiosulfate sulfurtransferase-like [K01011; EC 2.8.1.1, 2.8.1.2]
nfs1 (104961367): cysteine desulfurase [K04487; EC 2.8.1.7]
mocs3 (104957696): adenylyltransferase and sulfurtransferase [K11996; EC 2.7.7.80, 2.8.1.11]
urm1 (104968176): ubiquitin related modifier 1 [K12161]
ctu1 (104955555): cytoplasmic tRNA 2-thiolation protein 1 [K14168; EC 2.7.7.-]
ctu2 (104949859): cytoplasmic tRNA 2-thiolation protein 2 [K14169]
